# RNA biosynthesis > RNA polymerase II-dependent transcription > transcription elongation

Organism: Malus domestica
Source: MapMan bin assignment (PLAZA 5.0)

RNA biosynthesis > RNA polymerase II-dependent transcription > transcription elongation > PAF1C transcription initiation and elongation complex (16):
MD02G1085500 MD02G1088500 MD04G1191400 MD06G1201000 MD06G1201100 MD06G1201400 MD09G1133500 MD09G1202900 MD10G1061800 MD13G1132600 MD13G1196100 MD14G1210500 MD15G1212600 MD15G1215900 MD16G1196600 MD17G1184000

RNA biosynthesis > RNA polymerase II-dependent transcription > transcription elongation > ELONGATOR transcription elongation complex (19):
- MD00G1149900
- MD00G1166800
- MD01G1042400
- MD01G1042700
- MD01G1114500
- MD01G1114600
- MD01G1123800
- MD06G1152200
- MD06G1153400
- MD06G1155000
- MD06G1155900
- MD06G1156700
- MD07G1141900
- MD07G1182600
- MD07G1193500
- MD13G1035000
- MD14G1163700
- MD16G1036900
- MD16G1062500

RNA biosynthesis > RNA polymerase II-dependent transcription > transcription elongation > SPT4-SPT5 transcription elongation complex (8):
- MD09G1278200
- MD04G1047800
- MD05G1013100
- MD10G1012900
- MD10G1013600
- MD01G1075900
- MD07G1114100
- MD17G1271200

RNA biosynthesis > RNA polymerase II-dependent transcription > transcription elongation > SPT6-IWS1 transcription elongation complex (5):
- MD00G1025500
- MD00G1108000
- MD06G1038400
- MD10G1173400
- MD16G1270500

RNA biosynthesis > RNA polymerase II-dependent transcription > transcription elongation > regulatory protein (MINIYO) (2):
MD05G1128200 MD10G1131500

RNA biosynthesis > RNA polymerase II-dependent transcription > transcription elongation > TFIIs transcription elongation factor (2):
MD01G1169100, MD07G1235000

Identifier: 15.3.5
Parent bin: RNA biosynthesis > RNA polymerase II-dependent transcription
Child terms with annotated genes: RNA biosynthesis > RNA polymerase II-dependent transcription > transcription elongation > PAF1C transcription initiation and elongation complex (16); RNA biosynthesis > RNA polymerase II-dependent transcription > transcription elongation > ELONGATOR transcription elongation complex (19); RNA biosynthesis > RNA polymerase II-dependent transcription > transcription elongation > SPT4-SPT5 transcription elongation complex (8); RNA biosynthesis > RNA polymerase II-dependent transcription > transcription elongation > SPT6-IWS1 transcription elongation complex (5); RNA biosynthesis > RNA polymerase II-dependent transcription > transcription elongation > regulatory protein (MINIYO) (2); RNA biosynthesis > RNA polymerase II-dependent transcription > transcription elongation > TFIIs transcription elongation factor (2)
